Pathway: Valine, leucine and isoleucine degradation - Baumannia cicadellinicola Hc (Homalodisca coagulata)
KEGG pathway bci00280
Organism: Baumannia cicadellinicola Hc (Homalodisca coagulata) (Prokaryotes > Bacteria > other Gammaproteobacteria > Palibaumannia)
Projected from a reference pathway through KEGG orthologs, so not all of it need apply to this organism.
Class: Metabolism > Amino acid metabolism

Reactions:
Enzyme N6-(dihydrolipoyl)lysine => Enzyme N6-(lipoyl)lysine. Enzyme N6-(dihydrolipoyl)lysine + NAD+ <=> Enzyme N6-(lipoyl)lysine + NADH + H+ (R07618, EC 1.8.1.4). Catalysed by dihydrolipoyl dehydrogenase: lpdA (BCI_0510).
